Glyoxylate cycle in Alkalispirillum mobile

Class: Carbohydrate metabolism. Proteins placed by automatic annotation (unreviewed entries).

Sub-pathway: (S)-malate from isocitrate
Step 2 of 2: malate synthase (EC 2.3.3.9). Genes: glcB (DFR31_0476, A0A498CBP0)
  glyoxylate + acetyl-CoA + H2O = (S)-malate + CoA + H(+) [RHEA:18181]
